A KEGG organism pathway
Organism: Streptomyces violaceoruber (Prokaryotes > Bacteria > Actinomycetota > Streptomyces)
Genes are placed on KEGG's reference pathway by orthology. The organism may not use every step.

## Genes
  B1H20_25190: undecaprenyl-phosphate alpha-N-acetylglucosaminyl 1-phosphate transferase [K02851; EC 2.7.8.33, 2.7.8.35]

The pathway described above: O-Antigen repeat unit biosynthesis - Streptomyces violaceoruber
KEGG pathway svu00542
Class: Metabolism > Glycan biosynthesis and metabolism

O-antigen is a repetitive glycan polymer synthesized as the most variable part in the lipopolysaccharide (LPS) biosynthesis (map00541). Structural diversity of O-antigen repeat units results from genetic diversity as summarized here for completely sequenced Escherichia coli genomes, many of which are for pathogenic strains.
